RNA biosynthesis > transcriptional regulation > transcription factor (HSF)
Lactuca sativa, MapMan bin assignment (PLAZA 5.0)

Identifier: 15.5.13
Parent bin: RNA biosynthesis > transcriptional regulation

Genes assigned to this bin (32):
- Lsat_1_v5_gn_0_11820
- Lsat_1_v5_gn_1_126880
- Lsat_1_v5_gn_1_21321
- Lsat_1_v5_gn_1_50141
- Lsat_1_v5_gn_1_70440
- Lsat_1_v5_gn_2_133880
- Lsat_1_v5_gn_3_19100
- Lsat_1_v5_gn_3_8400
- Lsat_1_v5_gn_3_90920
- Lsat_1_v5_gn_4_126681
- Lsat_1_v5_gn_4_165921
- Lsat_1_v5_gn_4_26761
- Lsat_1_v5_gn_4_48361
- Lsat_1_v5_gn_4_52841
- Lsat_1_v5_gn_4_81660
- Lsat_1_v5_gn_5_103200
- Lsat_1_v5_gn_5_142940
- Lsat_1_v5_gn_5_172781
- Lsat_1_v5_gn_5_185701
- Lsat_1_v5_gn_5_48320
- Lsat_1_v5_gn_6_1620
- Lsat_1_v5_gn_6_77581
- Lsat_1_v5_gn_7_19541
- Lsat_1_v5_gn_7_19561
- Lsat_1_v5_gn_7_25320
- Lsat_1_v5_gn_7_40921
- Lsat_1_v5_gn_8_105120
- Lsat_1_v5_gn_8_35220
- Lsat_1_v5_gn_8_55640
- Lsat_1_v5_gn_8_6800
- Lsat_1_v5_gn_9_30661
- Lsat_1_v5_gn_9_7580
